Pathway: Propanoate metabolism - Bacillus cereus biovar anthracis CI
KEGG pathway bal00640
Organism: Bacillus cereus biovar anthracis CI (Prokaryotes > Bacteria > Bacilli > Bacillus)
Derived from the reference map by orthology, which does not show that the pathway is active here.
Class: Metabolism > Carbohydrate metabolism

Reactions:
- Propanoyl-CoA <=> Propenoyl-CoA. Electron-transferring flavoprotein + Propanoyl-CoA <=> Reduced electron-transferring flavoprotein + Propenoyl-CoA (R04432, EC 1.3.8.1). Catalysed by butyryl-CoA dehydrogenase: BACI_c53360.
- 3-Oxopropanoate => Acetyl-CoA. 3-Oxopropanoate + CoA + NAD+ <=> Acetyl-CoA + CO2 + NADH + H+ (R00705, EC 1.2.1.18, 1.2.1.27). Catalysed by malonate-semialdehyde dehydrogenase (acetylating) / methylmalonate-semialdehyde dehydrogenase: mmsA (BACI_c23010), iolA (BACI_c24820).
- 3-Oxopropanoate => Acetyl-CoA. 3-Oxopropanoate + CoA + NADP+ <=> Acetyl-CoA + CO2 + NADPH + H+ (R00706, EC 1.2.1.18). Catalysed by malonate-semialdehyde dehydrogenase (acetylating) / methylmalonate-semialdehyde dehydrogenase: mmsA, iolA.
- (S)-Methylmalonyl-CoA <=> (R)-Methylmalonyl-CoA. (R)-Methylmalonyl-CoA <=> (S)-Methylmalonyl-CoA (R02765, EC 5.1.99.1). Catalysed by methylmalonyl-CoA/ethylmalonyl-CoA epimerase: BACI_c18950.
- Oxaloacetate + Propanoyl-CoA <=> 2-Methylcitrate. 2-Methylcitrate + CoA <=> Propanoyl-CoA + Oxaloacetate + H2O (R00931, EC 2.3.3.5). Catalysed by 2-methylcitrate synthase: citZ (BACI_c45860).
- 2-Methylcitrate => (Z)-But-2-ene-1,2,3-tricarboxylate. 2-Methylcitrate <=> (Z)-But-2-ene-1,2,3-tricarboxylate + H2O (R04424, EC 4.2.1.79). Catalysed by 2-methylcitrate dehydratase: prpD (BACI_c22970).
- (Z)-But-2-ene-1,2,3-tricarboxylate <=> (2S,3R)-3-Hydroxybutane-1,2,3-tricarboxylate. (2S,3R)-3-Hydroxybutane-1,2,3-tricarboxylate <=> (Z)-But-2-ene-1,2,3-tricarboxylate + H2O (R04425, EC 4.2.1.99). Catalysed by aconitate hydratase A / 2-methylisocitrate dehydratase: BACI_c35610.
- (2S,3R)-3-Hydroxybutane-1,2,3-tricarboxylate <=> Succinate. (2S,3R)-3-Hydroxybutane-1,2,3-tricarboxylate <=> Pyruvate + Succinate (R00409, EC 4.1.3.30). Catalysed by isocitrate/methylisocitrate lyase: aceA (BACI_c11610); methylisocitrate lyase: prpB (BACI_c22980).
- Propanoyl-CoA <=> Propionyladenylate. Propionyladenylate + CoA <=> AMP + Propanoyl-CoA (R00926, EC 6.2.1.1). Catalysed by acetyl-CoA synthetase: acs (BACI_c25230), acsA1 (BACI_c46410), acsA2 (BACI_c46610).
- Propionyladenylate <=> Propanoate. ATP + Propanoate <=> Diphosphate + Propionyladenylate (R01354, EC 6.2.1.1). Catalysed by acetyl-CoA synthetase: acs, acsA1, acsA2.
- Propanoyl phosphate <=> Propanoyl-CoA. Propanoyl-CoA + Orthophosphate <=> Propanoyl phosphate + CoA (R00921, EC 2.3.1.8). Catalysed by phosphate acetyltransferase: pta (BACI_c53820).
- 2-Oxobutanoate <=> Propanoyl-CoA. 2-Oxobutanoate + CoA <=> Propanoyl-CoA + Formate (R06987, EC 2.3.1.54). Catalysed by formate C-acetyltransferase: pflB (BACI_c05030).
- Thiamin diphosphate + 2-Oxobutanoate => 2-(alpha-Hydroxypropyl)thiamine diphosphate. 2-Oxobutanoate + Thiamin diphosphate <=> 2-(alpha-Hydroxypropyl)thiamine diphosphate + CO2 (R10996, EC 1.2.4.4). Catalysed by 2-oxoisovalerate dehydrogenase E1 component subunit alpha: bfmbAa (BACI_c41280); 2-oxoisovalerate dehydrogenase E1 component subunit beta: bfmbAb (BACI_c41270).
- 2-(alpha-Hydroxypropyl)thiamine diphosphate + Enzyme N6-(lipoyl)lysine <=> Enzyme N6-(S-propyldihydrolipoyl)lysine + Thiamin diphosphate (R10997, EC 1.2.4.4). Catalysed by 2-oxoisovalerate dehydrogenase E1 component subunit alpha: bfmbAa; 2-oxoisovalerate dehydrogenase E1 component subunit beta: bfmbAb.
- Enzyme N6-(S-propyldihydrolipoyl)lysine => Enzyme N6-(dihydrolipoyl)lysine + Propanoyl-CoA. Propanoyl-CoA + Enzyme N6-(dihydrolipoyl)lysine <=> CoA + Enzyme N6-(S-propyldihydrolipoyl)lysine (R10998, EC 2.3.1.168). Catalysed by 2-oxoisovalerate dehydrogenase E2 component (dihydrolipoyl transacylase): BACI_c41260.
- Enzyme N6-(dihydrolipoyl)lysine => Enzyme N6-(lipoyl)lysine. Enzyme N6-(dihydrolipoyl)lysine + NAD+ <=> Enzyme N6-(lipoyl)lysine + NADH + H+ (R07618, EC 1.8.1.4). Catalysed by dihydrolipoyl dehydrogenase: BACI_c27350, pdhD (BACI_c39260), bfmbC (BACI_c41290).
- Propanoate <=> Propanoyl phosphate. ATP + Propanoate <=> ADP + Propanoyl phosphate (R01353, EC 2.7.2.1). Catalysed by acetate kinase: ackA2 (BACI_c46330).
- Propenoyl-CoA => Propanoyl-CoA. Propanoyl-CoA + NADP+ <=> Propenoyl-CoA + NADPH + H+ (R00919, EC 1.3.1.-). Catalysed by acrylyl-CoA reductase (NADPH): BACI_c08140.
- beta-Alanine <=> 3-Oxopropanoate. beta-Alanine + 2-Oxoglutarate <=> 3-Oxopropanoate + L-Glutamate (R00908, EC 2.6.1.19). Catalysed by 4-aminobutyrate aminotransferase / (S)-3-amino-2-methylpropionate transaminase / 5-aminovalerate transaminase: gabT (BACI_c03710).
- Acetyl-CoA => Malonyl-CoA. ATP + Acetyl-CoA + HCO3- <=> ADP + Orthophosphate + Malonyl-CoA (R00742, EC 6.4.1.2). Catalysed by acetyl-CoA carboxylase, biotin carboxylase subunit: pcc (BACI_c25180), accC (BACI_c41510); acetyl-CoA carboxylase carboxyl transferase subunit alpha: accA (BACI_c45920); acetyl-CoA carboxylase carboxyl transferase subunit beta: accD (BACI_c45930); acetyl-CoA carboxylase biotin carboxyl carrier protein: accB1 (BACI_c25190), accB2 (BACI_c41520).
- (S)-Methylmalonate semialdehyde => Propanoyl-CoA. (S)-Methylmalonate semialdehyde + CoA + NAD+ <=> Propanoyl-CoA + CO2 + NADH + H+ (R00935, EC 1.2.1.27). Catalysed by malonate-semialdehyde dehydrogenase (acetylating) / methylmalonate-semialdehyde dehydrogenase: mmsA, iolA.
- Succinate <=> Succinyl-CoA. ATP + Succinate + CoA <=> ADP + Orthophosphate + Succinyl-CoA (R00405, EC 6.2.1.5). Catalysed by succinyl-CoA synthetase alpha subunit: sucD (BACI_c37860); succinyl-CoA synthetase beta subunit: sucC (BACI_c37870).
- 2-Hydroxybutanoic acid <=> 2-Oxobutanoate. 2-Hydroxybutanoic acid + NAD+ <=> 2-Oxobutanoate + NADH + H+ (R01000, EC 1.1.1.27). Catalysed by L-lactate dehydrogenase: ldh1 (BACI_c19060), ldh2 (BACI_c48760), ldh3 (BACI_c50080).
- Glycerone phosphate => Methylglyoxal. Glycerone phosphate <=> Methylglyoxal + Orthophosphate (R01016, EC 4.2.3.3). Catalysed by methylglyoxal synthase: mgsA (BACI_c15760).
- (S)-Lactaldehyde <=> Methylglyoxal. (S)-Lactaldehyde + NADP+ <=> Methylglyoxal + NADPH + H+ (R02260, EC 1.1.1.283). Catalysed by methylglyoxal/glyoxal reductase: BACI_c02360, BACI_c33520, BACI_c40660, BACI_c50750.

Modules complete in this genome:
- Methylcitrate cycle (M00982)
